Glycolysis in Pseudomonas zeshuii KACC 15471
Subsystem of EMBL GEMs Pseudomonas zeshuii KACC 15471, a genome-scale metabolic model of Pseudomonas zeshuii KACC 15471. It holds 3 reactions and 4 genes.
The model file names no subsystems; reactions are grouped by the subsystem or pathway that their identifiers have in BiGG, VMH, KEGG or MetaCyc, so a group may be only a fragment of its pathway.

1. Dehydrogluconokinase (2DHGLCK), EC 2.7.1.13
   ATP + 2 H+ + 2-Dehydro-D-gluconate => ADP + 6-Phospho-2-dehydro-D-gluconate  (cytosol)
   Genes: WP_010797420.1

2. Phosphogluconate 2 dehydrogenase (PGLCNDH), EC 1.1.1.43
   Nicotinamide adenine dinucleotide phosphate - reduced + 6-Phospho-2-dehydro-D-gluconate <=> 6-Phospho-D-gluconate + 2 H+ + Nicotinamide adenine dinucleotide phosphate  (cytosol)
   Genes: WP_010797418.1

3. GADktpp, EC 1.1.99.3
   Flavin adenine dinucleotide oxidized [cytosol] + D-Gluconate [periplasm] <=> Flavin adenine dinucleotide reduced [cytosol] + 2-Dehydro-D-gluconate [periplasm]
   Genes: WP_010796627.1 and WP_010796628.1